Pyruvate fermentation to lactate in Hipposideros armiger

Class: Fermentation. Proteins placed by automatic annotation (unreviewed entries).

Sub-pathway: (S)-lactate from pyruvate
Step 1 of 1: L-lactate dehydrogenase (EC 1.1.1.27). Genes: LOC109372451 (A0A8B7Q020), LDHB (A0A8B7QBV3), LOC109387489 (A0A8B7S0T9), LOC109387466 (A0A8B7S1K1), LOC109388674 (A0A8B7S754)
  (S)-lactate + NAD(+) = pyruvate + NADH + H(+) [RHEA:23444]
